Protein biosynthesis > ribosome biogenesis > large ribosomal subunit (LSU) > LSU processome > pre-60S ribosomal subunit nuclear export > NOC export complexes > component NOC3
Gossypium hirsutum, MapMan bin assignment (PLAZA 5.0)

Identifier: 17.1.2.2.2.1.3
Parent bin: Protein biosynthesis > ribosome biogenesis > large ribosomal subunit (LSU) > LSU processome > pre-60S ribosomal subunit nuclear export > NOC export complexes

Genes assigned to this bin (2):
- Gohir.A13G122400
- Gohir.D13G126400
